Organism: Microbispora cellulosiformans. Proteins placed by automatic annotation (unreviewed entries).

Sub-pathway: phosphatidate from CDP-diacylglycerol
Step 1 of 1: CDP-diacylglycerol diphosphatase (EC 3.6.1.26). Genes: F5972_02370 (A0A5J5KCI0)
  a CDP-1,2-diacyl-sn-glycerol + H2O = a 1,2-diacyl-sn-glycero-3-phosphate + CMP + 2 H(+) [RHEA:15221]

Pathway: CDP-diacylglycerol degradation (phospholipid metabolism) in Microbispora cellulosiformans.
